Peptidoglycan degradation in Pantoea vagans

Class: Cell wall degradation. Proteins placed by automatic annotation (unreviewed entries).

Member. Genes: mpaA (LK04_08425, A0A0U3KUR2)
  L-alanyl-gamma-D-glutamyl-meso-2,6-diaminopimelate + H2O = L-alanyl-D-glutamate + meso-2,6-diaminopimelate [RHEA:28398]
